Oceanobacillus_SEED_model (itsamit/GCM): Pantothenate and CoA biosynthesis
Organism: Oceanobacillus sp. 143
11 reactions and 10 genes.
The model file names no subsystems; reactions are grouped by the subsystem or pathway that their identifiers have in BiGG, VMH, KEGG or MetaCyc, so a group may be only a fragment of its pathway.

- ATP + PAN <-> ADP + H+ + 4-phosphopantothenate in the cytosol_0. ATP:pantothenate 4'-phosphotransferase (EC 2.7.1.33), encoded by fig|6666666.1000604.peg.101.
- CTP + L-Cysteine + 4-phosphopantothenate -> PPi + CMP + 2 H+ + (R)-4'-Phosphopantothenoyl-L-cysteine in the cytosol_0. 4 Phosphopantothenate L cysteine ligase (EC 6.3.2.5), encoded by fig|6666666.1000604.peg.2835.
- H+ + (R)-4'-Phosphopantothenoyl-L-cysteine -> CO2 + Phosphopantetheine in the cytosol_0. N-[(R)-4'-Phosphopantothenoyl]-L-cysteine carboxy-lyase (EC 4.1.1.36), encoded by fig|6666666.1000604.peg.2835 and fig|6666666.1000604.peg.2835.
- ATP + Phosphopantetheine <-> PPi + Dephospho-CoA in the cytosol_0. ATP:pantetheine-4'-phosphate adenylyltransferase (EC 2.7.7.3), encoded by fig|6666666.1000604.peg.2739 or fig|6666666.1000604.peg.2740.
- ATP + Dephospho-CoA -> ADP + CoA + H+ in the cytosol_0. ATP:dephospho-CoA 3'-phosphotransferase (EC 2.7.1.24), encoded by fig|6666666.1000604.peg.3957.
- ATP + L-Cysteine + 4-phosphopantothenate -> PPi + AMP + 2 H+ + (R)-4'-Phosphopantothenoyl-L-cysteine in the cytosol_0. 4 Phosphopantothenate L cysteine ligase (EC 6.3.2.5, 6.3.2.51), encoded by fig|6666666.1000604.peg.2835.
- NADP + Pantoate <-> NADPH + H+ + 2-Dehydropantoate in the cytosol_0. Pantoate NADP plus 2 oxidoreductase (EC 1.1.1.169), encoded by fig|6666666.1000604.peg.484 or fig|6666666.1000604.peg.485 or fig|6666666.1000604.peg.484 or fig|6666666.1000604.peg.485.
- H2O + 3-Methyl-2-oxobutanoate + 5-10-Methylenetetrahydrofolate <-> Tetrahydrofolate + 2-Dehydropantoate in the cytosol_0. 5 10 Methylenetetrahydrofolate 3 methyl 2 oxobutanoate hydroxymethyltransferase (EC 2.1.2.11), encoded by fig|6666666.1000604.peg.1592 or fig|6666666.1000604.peg.1247.
- CoA + apo-ACP -> Adenosine + ACP in the cytosol_0. CoA:apo-[acyl-carrier-protein] pantetheinephosphotransferase (EC 2.7.8.-, 2.7.8.7), encoded by unknown gene.
- ALCTT + NADPH + H+ -> 2,3-Dihydroxy-isovalerate + NADP in the cytosol_0. 2,3-Dihydroxy-3-methylbutanoate:NADP+ oxidoreductase (isomerizing) (EC 1.1.1.86), encoded by unknown gene.
- 2,3-Dihydroxy-isovalerate -> H2O + 3-Methyl-2-oxobutanoate in the cytosol_0. 2,3-Dihydroxy-3-methylbutanoate hydro-lyase (EC 4.2.1.9), encoded by fig|6666666.1000604.peg.4846.